Complex: Predicted complex CLK1-PRKN-SRSF8
Organism: Homo sapiens
Complex Portal accession: CPX-14786

Components:
1. PRKN (E3 ubiquitin-protein ligase parkin, UniProt O60260)
2. CLK1 (Dual specificity protein kinase CLK1, UniProt P49759)
3. SRSF8 (Serine/arginine-rich splicing factor 8, UniProt Q9BRL6)

hu.MAP: huMAP3_06846.1
Evidence: machine learning method evidence used in automatic assertion (ECO:0008004)